Nitrate reduction (denitrification) in Halorubrum trapanicum

Class: Nitrogen metabolism. Proteins placed by automatic annotation (unreviewed entries).

Sub-pathway: dinitrogen from nitrate
Step 4 of 4: nitrous-oxide reductase (EC 1.7.2.4). Genes: J2744_000368 (A0A8J7RAZ0)
  N2 + 2 Fe(III)-[cytochrome c] + H2O = nitrous oxide + 2 Fe(II)-[cytochrome c] + 2 H(+) [RHEA:43108]
